Sulfur relay system - Chondrus crispus (carragheen)
KEGG pathway ccp04122
Organism: Chondrus crispus (carragheen) (Eukaryotes > Plants > Red algae > Florideophyceae)
Genes are placed on KEGG's reference pathway by orthology. The organism may not use every step.
Only part of this genome's gene assignments is listed here.
Class: Genetic Information Processing > Folding, sorting and degradation

Interactions and regulation (reference wiring, genes placed by orthology)
  CHC_T00009510001 [iscS] activates CHC_T00009205001 [MOCS3].
  CHC_T00006817001 [MOCS2B] binds CHC_T00009205001 [MOCS3].

Genes
  CHC_T00006817001: hypothetical protein [K03635; EC 2.8.1.12]
  CHC_T00006202001: hypothetical protein [K03637; EC 4.6.1.17]
  CHC_T00009510001: cysteine desulfurase IscS, mitochondrial precursor [K04487; EC 2.8.1.7]
  CHC_T00009205001: Adenylyltransferase and sulfurtransferase, MOCS3 [K11996; EC 2.7.7.80, 2.8.1.11]
  CHC_T00008545001: Cytoplasmic tRNA 2-thiolation protein 1 [K14168; EC 2.7.7.-]
